efhc1
Organism: Xenopus tropicalis

Receptors in cell-cell communication lists:
1. efna4: listed by ConnectomeDB2025; inferred from the human pair; PMID 22568954
2. efnb1: listed by ConnectomeDB2025; inferred from the human pair; PMID 22568954
3. efnb2: listed by ConnectomeDB2025; inferred from the human pair; PMID 22568954
4. efnb3: listed by ConnectomeDB2025; inferred from the human pair; PMID 22568954
5. epha2: listed by ConnectomeDB2025; inferred from the human pair; PMID 21737611
6. ephb3: listed by ConnectomeDB2025; inferred from the human pair; PMID 21737611